Pathway: Arginine and proline metabolism - Thalassiosira pseudonana
KEGG pathway tps00330
Organism: Thalassiosira pseudonana (Eukaryotes > Protists > Stramenopiles > Diatoms)
Derived from the reference map by orthology, which does not show that the pathway is active here.
Class: Metabolism > Amino acid metabolism

Proline metabolism (module M00972, complete in this genome):
(1) L-Ornithine <=> L-Glutamate 5-semialdehyde. L-Ornithine + 2-Oxoglutarate <=> L-Glutamate 5-semialdehyde + L-Glutamate (R00667, EC 2.6.1.13). Catalysed by ornithine--oxo-acid transaminase: THAPSDRAFT_27892.
(2) L-Glutamate 5-semialdehyde <=> (S)-1-Pyrroline-5-carboxylate. L-Glutamate 5-semialdehyde <=> (S)-1-Pyrroline-5-carboxylate + H2O (R03314). Non-enzymatic.
(3) (S)-1-Pyrroline-5-carboxylate <=> L-Proline. L-Proline + NAD+ <=> (S)-1-Pyrroline-5-carboxylate + NADH + H+ (R01248, EC 1.5.1.2). Catalysed by pyrroline-5-carboxylate reductase: THAPSDRAFT_23275. Alternatively: L-Proline + NADP+ <=> (S)-1-Pyrroline-5-carboxylate + NADPH + H+ (R01251, EC 1.5.1.2). Catalysed by pyrroline-5-carboxylate reductase: THAPSDRAFT_23275.
(4) L-Proline => (S)-1-Pyrroline-5-carboxylate. L-Proline + Quinone <=> (S)-1-Pyrroline-5-carboxylate + Hydroquinone (R01253, EC 1.5.5.2). Catalysed by proline dehydrogenase: THAPSDRAFT_32485.

Proline biosynthesis, glutamate => proline (module M00015, complete in this genome):
(1) L-Glutamate => L-Glutamyl 5-phosphate. ATP + L-Glutamate <=> ADP + L-Glutamyl 5-phosphate (R00239, EC 2.7.2.11). Catalysed by delta-1-pyrroline-5-carboxylate synthetase: P5CS (THAPSDRAFT_41038).
(2) L-Glutamyl 5-phosphate => L-Glutamate 5-semialdehyde. L-Glutamate 5-semialdehyde + Orthophosphate + NADP+ <=> L-Glutamyl 5-phosphate + NADPH + H+ (R03313, EC 1.2.1.41). Catalysed by delta-1-pyrroline-5-carboxylate synthetase: P5CS.
(3) L-Glutamate 5-semialdehyde <=> (S)-1-Pyrroline-5-carboxylate. L-Glutamate 5-semialdehyde <=> (S)-1-Pyrroline-5-carboxylate + H2O (R03314). Non-enzymatic.
(4) (S)-1-Pyrroline-5-carboxylate <=> L-Proline. Reaction R01251 (THAPSDRAFT_23275), as in step 3 of module M00972.

Polyamine biosynthesis, arginine => ornithine => putrescine (module M00134, complete in this genome):
(1) L-Arginine => L-Ornithine. L-Arginine + H2O <=> L-Ornithine + Urea (R00551, EC 3.5.3.1). Catalysed by arginase: THAPS_35561.
(2) L-Ornithine => Putrescine. L-Ornithine <=> Putrescine + CO2 (R00670, EC 4.1.1.17). Catalysed by ornithine decarboxylase: ODC1 (THAPSDRAFT_32477).

Polyamine biosynthesis, arginine => agmatine => putrescine => spermidine (module M00133, partly present):
(1) L-Arginine => Agmatine. Reaction R00566. No gene is listed for this step.
(2) Agmatine => Putrescine. Reaction R01157. No gene is listed for this step.
(3) New starting compound: S-Adenosyl-L-methionine => S-Adenosylmethioninamine. S-Adenosyl-L-methionine + H+ <=> S-Adenosylmethioninamine + CO2 (R00178, EC 4.1.1.50). Catalysed by S-adenosylmethionine decarboxylase: THAPSDRAFT_34348.
(4) S-Adenosylmethioninamine + Putrescine => Spermidine. S-Adenosylmethioninamine + Putrescine <=> 5'-Methylthioadenosine + Spermidine (R01920, EC 2.5.1.16). Catalysed by spermidine synthase: THAPSDRAFT_17140, THAPSDRAFT_30691.

Further reactions:
- N4-Acetylaminobutanal => 4-Acetamidobutanoate. N4-Acetylaminobutanal + NAD+ + H2O <=> 4-Acetamidobutanoate + NADH + H+ (R05050, EC 1.2.1.3). Catalysed by aldehyde dehydrogenase (NAD+): ALD3 (THAPSDRAFT_21238), ALD1 (THAPSDRAFT_268550), THAPS_35420.
- Creatine => Phosphocreatine. ATP + Creatine <=> ADP + Phosphocreatine (R01881, EC 2.7.3.2). Catalysed by creatine kinase: THAPSDRAFT_263946.
- L-Glutamate 5-semialdehyde => L-Glutamate. L-Glutamate 5-semialdehyde + NADP+ + H2O <=> L-Glutamate + NADPH + H+ (R13148, EC 1.2.1.88). Catalysed by 1-pyrroline-5-carboxylate dehydrogenase: ALD2 (THAPS_38066).
- 4-Aminobutyraldehyde => 4-Aminobutanoate. 4-Aminobutyraldehyde + NADP+ + H2O <=> 4-Aminobutanoate + NADPH + H+ (R01986, EC 1.2.1.3). Catalysed by aldehyde dehydrogenase (NAD+): ALD3, ALD1, THAPS_35420.
- 4-Aminobutyraldehyde => 4-Aminobutanoate. 4-Aminobutyraldehyde + NAD+ + H2O <=> 4-Aminobutanoate + NADH + H+ (R02549, EC 1.2.1.3). Catalysed by aldehyde dehydrogenase (NAD+): ALD3, ALD1, THAPS_35420.
- L-Glutamate 5-semialdehyde => L-Glutamate. L-Glutamate 5-semialdehyde + NAD+ + H2O <=> L-Glutamate + NADH + H+ (R00245, EC 1.2.1.88). Catalysed by 1-pyrroline-5-carboxylate dehydrogenase: ALD2.
- (S)-1-Pyrroline-5-carboxylate => L-Glutamate. (S)-1-Pyrroline-5-carboxylate + NAD+ + 2 H2O <=> L-Glutamate + NADH + H+ (R00707, EC 1.2.1.88). Catalysed by 1-pyrroline-5-carboxylate dehydrogenase: ALD2.
- L-Proline => Hydroxyproline. L-Proline + 2-Oxoglutarate + Oxygen <=> Hydroxyproline + Succinate + CO2 (R01252, EC 1.14.11.2). Catalysed by prolyl 4-hydroxylase: THAPSDRAFT_18190, THAPSDRAFT_24375, THAPSDRAFT_24377, THAPSDRAFT_262637, THAPSDRAFT_263006, THAPSDRAFT_264010, THAPSDRAFT_264177, THAPSDRAFT_4571, THAPSDRAFT_5584, THAPSDRAFT_6480, THAPSDRAFT_8415, THAPSDRAFT_9519, THAPS_10787, THAPS_38110.
- L-1-Pyrroline-3-hydroxy-5-carboxylate => Hydroxyproline. Hydroxyproline + NAD+ <=> L-1-Pyrroline-3-hydroxy-5-carboxylate + NADH + H+ (R03291, EC 1.5.1.2). Catalysed by pyrroline-5-carboxylate reductase: THAPSDRAFT_23275.
- L-1-Pyrroline-3-hydroxy-5-carboxylate => Hydroxyproline. Hydroxyproline + NADP+ <=> L-1-Pyrroline-3-hydroxy-5-carboxylate + NADPH + H+ (R03293, EC 1.5.1.2). Catalysed by pyrroline-5-carboxylate reductase: THAPSDRAFT_23275.
- L-4-Hydroxyglutamate semialdehyde => L-erythro-4-Hydroxyglutamate. L-erythro-4-Hydroxyglutamate + NADH + H+ <=> L-4-Hydroxyglutamate semialdehyde + NAD+ + H2O (R05051, EC 1.2.1.88). Catalysed by 1-pyrroline-5-carboxylate dehydrogenase: ALD2.
- L-erythro-4-Hydroxyglutamate => (4R)-4-Hydroxy-2-oxoglutarate. L-erythro-4-Hydroxyglutamate + 2-Oxoglutarate <=> (4R)-4-Hydroxy-2-oxoglutarate + L-Glutamate (R05052, EC 2.6.1.1). Catalysed by aspartate aminotransferase, mitochondrial: AAT2 (THAPSDRAFT_31424), AAT1_2 (THAPS_269248).
- L-1-Pyrroline-3-hydroxy-5-carboxylate => L-erythro-4-Hydroxyglutamate. L-1-Pyrroline-3-hydroxy-5-carboxylate + NAD+ + 2 H2O <=> L-erythro-4-Hydroxyglutamate + NADH + H+ (R04444, EC 1.2.1.88). Catalysed by 1-pyrroline-5-carboxylate dehydrogenase: ALD2.
- L-1-Pyrroline-3-hydroxy-5-carboxylate => L-erythro-4-Hydroxyglutamate. L-1-Pyrroline-3-hydroxy-5-carboxylate + NADP+ + 2 H2O <=> L-erythro-4-Hydroxyglutamate + NADPH + H+ (R04445, EC 1.2.1.88). Catalysed by 1-pyrroline-5-carboxylate dehydrogenase: ALD2.
- D-Proline => 1-Pyrroline-2-carboxylate. D-Proline + Oxygen <=> 1-Pyrroline-2-carboxylate + Hydrogen peroxide (R02894, EC 1.4.3.3). Catalysed by D-amino-acid oxidase: THAPSDRAFT_1310.
- cis-3-Hydroxy-L-proline => 1-Pyrroline-2-carboxylate. cis-3-Hydroxy-L-proline <=> 1-Pyrroline-2-carboxylate + H2O (R11625, EC 4.2.1.171). Catalysed by cis-L-3-hydroxyproline dehydratase: THAPSDRAFT_263799.

Modules complete in this genome:
- Polyamine biosynthesis, arginine => ornithine => putrescine (M00134)
- Proline biosynthesis, glutamate => proline (M00015)
- Proline degradation, proline => glutamate (M00970)
- Proline metabolism (M00972)
